1940621.7 (emmamglass/ProbioticsAndWomensHealth): Selenocompound metabolism
Organism: Pseudomonas alloputida
10 reactions and 33 genes.
The model file names no subsystems; reactions are grouped by the subsystem or pathway that their identifiers have in BiGG, VMH, KEGG or MetaCyc, so a group may be only a fragment of its pathway.
The model names genes by KEGG entries, such as rpe:RPE_1761. These are probably homologs, not this organism's own genes.

- Selenate + ATP <=> PPi + Adenylylselenate in the cytosol. ATP:selenate adenylyltransferase (EC 2.7.7.4), encoded by rpe:RPE_1761 or mno:Mnod_1799 or ppu:PP_1304 or pmob:HG718_01310 or maqu:Maq22A_c18930 or actc:CHIBA101_1744 or cse:Cseg_1543 or cdq:BOQ54_18705 or ppu:PP_1303 or acry:AC20117_02190 or nja:NSJP_1464 or nio:NITINOP_1277.
- Selenite + 3 NADPH + 4 H+ <=> Selenide + 3 H2O + 3 NADP in the cytosol. Hydrogen selenide:NADP+ oxidoreductase (EC 1.8.1.-, 1.8.1.9), encoded by ipo:Ilyop_2474 or git:C6V83_10585 or mcx:BN42_21394 or ton:TON_1603 or goq:ACH46_10195 or salr:FQU85_11905.
- H2O + ATP + Selenide <=> Selenophosphate + Phosphate + AMP + H+ in the cytosol. Selenide,Water Dikinase (EC 2.7.9.3), encoded by ypac:CEW88_04030 or bmed:GYM46_14115 or ppu:PP_0823.
- L-Seryl-tRNA(Sec) + Selenophosphate <=> L-Selenocysteinyl-tRNA(Sec) + Phosphate + 2 H+ in the cytosol. Selenocysteine synthase (EC 2.9.1.1), encoded by ppu:PP_0493.
- Methylselenic acid + 2 NADPH + 3 H+ <=> Methaneselenol + 2 H2O + 2 NADP in the cytosol. methaneselenol:NADP+ oxidoreductase (EC 1.8.1.9), encoded by ipo:Ilyop_2474 or git:C6V83_10585 or mcx:BN42_21394 or ton:TON_1603 or goq:ACH46_10195 or salr:FQU85_11905.
- Se-Methylselenocysteine + H2O <=> NH3 + Pyruvate + Methaneselenol in the cytosol. Se-methyl-L-selenocysteine methaneselenol-lyase (deaminating; pyruvate-forming) (EC 4.4.1.16), encoded by ppu:PP_4594.
- Selenocystathionine + H2O <=> Selenohomocysteine + NH3 + Pyruvate in the cytosol. Selenocystathionine L-homocysteine-lyase (deaminating) (EC 4.4.1.8), encoded by ppf:Pput_1519 or pfs:PFLU_2239.
- 5-Methyltetrahydropteroyltri-L-glutamate + Selenohomocysteine <=> Selenomethionine + Tetrahydropteroyltri-L-glutamate in the cytosol. 5-methyltetrahydropteroyltri-L-glutamate:L-selenohomocysteine Se-methyltransferase (EC 2.1.1.13, 2.1.1.14), encoded by gry:D7I44_01340 or daa:AKL17_2636 or ppu:PP_2375 or ppu:PP_2698 or ppu:PP_4637.
- Selenomethionine + H2O <=> Methaneselenol + NH3 + 2-Oxobutyrate in the cytosol. Selenomethionine methanethiol-lyase (deaminating) (EC 4.4.1.1, 4.4.1.11), encoded by ppu:PP_4594 or ppu:PP_1308 or cbi:CLJ_B0032.
- O-Phosphorylhomoserine + Selenocysteine <=> Phosphate + Selenocystathionine in the cytosol. O-phosphorylhomoserine phosphate-lyase (adding selenocysteine) (EC 2.5.1.48), encoded by ppu:PP_0659.